Organism: Kalanchoe marnieriana
Source: PlantRegMap
Method: promoter scan with the factor's binding motif, no further support

Genes with the motif in their promoter (407):
Kalax.0001s0134, Kalax.0001s0169, Kalax.0001s0209, Kalax.0001s0218, Kalax.0002s0057, Kalax.0002s0189, Kalax.0003s0034, Kalax.0003s0051, Kalax.0003s0074, Kalax.0004s0003, Kalax.0004s0242, Kalax.0005s0022, Kalax.0005s0024, Kalax.0005s0099, Kalax.0005s0138, Kalax.0005s0186, Kalax.0005s0233, Kalax.0005s0248, Kalax.0005s0292, Kalax.0006s0142, Kalax.0007s0212, Kalax.0008s0205, Kalax.0008s0216, Kalax.0009s0017, Kalax.0009s0240,
Kalax.0010s0057, Kalax.0012s0029, Kalax.0013s0022, Kalax.0013s0058, Kalax.0013s0128, Kalax.0013s0166, Kalax.0013s0242, Kalax.0014s0019, Kalax.0014s0092, Kalax.0014s0130, Kalax.0015s0023, Kalax.0016s0129, Kalax.0016s0216, Kalax.0018s0025, Kalax.0018s0146, Kalax.0018s0151, Kalax.0019s0121, Kalax.0020s0208, Kalax.0022s0170, Kalax.0022s0180, Kalax.0023s0058, Kalax.0024s0163, Kalax.0025s0029, Kalax.0026s0037, Kalax.0026s0085,
Kalax.0026s0114, Kalax.0026s0129, Kalax.0026s0133, Kalax.0026s0154, Kalax.0026s0187, Kalax.0029s0154, Kalax.0030s0047, Kalax.0032s0127, Kalax.0033s0044, Kalax.0033s0059, Kalax.0034s0096, Kalax.0034s0179, Kalax.0034s0190, Kalax.0035s0106, Kalax.0035s0129, Kalax.0037s0075, Kalax.0038s0077, Kalax.0038s0139, Kalax.0039s0020, Kalax.0039s0066, Kalax.0039s0075, Kalax.0039s0173, Kalax.0041s0095, Kalax.0044s0046, Kalax.0044s0099,
Kalax.0045s0085, Kalax.0046s0009, Kalax.0046s0013, Kalax.0046s0042, Kalax.0051s0038, Kalax.0052s0070, Kalax.0054s0119, Kalax.0055s0121, Kalax.0055s0135, Kalax.0058s0016, Kalax.0058s0018, Kalax.0061s0024, Kalax.0061s0033, Kalax.0061s0131, Kalax.0061s0158, Kalax.0062s0015, Kalax.0062s0044, Kalax.0065s0023, Kalax.0066s0095, Kalax.0067s0120, Kalax.0069s0030, Kalax.0070s0009, Kalax.0072s0017, Kalax.0075s0028, Kalax.0076s0045,
Kalax.0076s0075, Kalax.0078s0039, Kalax.0081s0023, Kalax.0081s0075, Kalax.0081s0087, Kalax.0083s0048, Kalax.0085s0005, Kalax.0086s0014, Kalax.0087s0052, Kalax.0087s0072, Kalax.0088s0030, Kalax.0089s0062, Kalax.0090s0073, Kalax.0090s0078, Kalax.0091s0017, Kalax.0091s0060, Kalax.0091s0085, Kalax.0093s0052, Kalax.0095s0046, Kalax.0095s0063, Kalax.0096s0044, Kalax.0097s0102, Kalax.0100s0023, Kalax.0100s0031, Kalax.0100s0035,
Kalax.0100s0056, Kalax.0103s0002, Kalax.0109s0036, Kalax.0110s0046, Kalax.0111s0001, Kalax.0112s0005, Kalax.0112s0010, Kalax.0112s0061, Kalax.0112s0090, Kalax.0117s0099, Kalax.0120s0025, Kalax.0122s0049, Kalax.0123s0037, Kalax.0123s0042, Kalax.0124s0004, Kalax.0124s0015, Kalax.0126s0017, Kalax.0127s0007, Kalax.0127s0077, Kalax.0128s0021, Kalax.0130s0027, Kalax.0131s0002, Kalax.0131s0028, Kalax.0131s0055, Kalax.0135s0085,
Kalax.0135s0090, Kalax.0136s0008, Kalax.0136s0031, Kalax.0136s0032, Kalax.0136s0055, Kalax.0140s0048, Kalax.0141s0014, Kalax.0142s0068, Kalax.0145s0013, Kalax.0152s0001, Kalax.0153s0054, Kalax.0155s0061, Kalax.0156s0057, Kalax.0158s0021, Kalax.0159s0044, Kalax.0160s0002, Kalax.0160s0027, Kalax.0162s0048, Kalax.0167s0002, Kalax.0169s0021, Kalax.0169s0060, Kalax.0172s0010, Kalax.0172s0028, Kalax.0173s0043, Kalax.0177s0001,
Kalax.0179s0067, Kalax.0179s0069, Kalax.0181s0047, Kalax.0182s0025, Kalax.0185s0055, Kalax.0186s0030, Kalax.0189s0015, Kalax.0190s0029, Kalax.0192s0034, Kalax.0193s0054, Kalax.0201s0009, Kalax.0203s0035, Kalax.0205s0076, Kalax.0207s0016, Kalax.0209s0032, Kalax.0215s0034, Kalax.0218s0046, Kalax.0224s0001, Kalax.0225s0015, Kalax.0225s0069, Kalax.0226s0033, Kalax.0228s0035, Kalax.0229s0044, Kalax.0235s0029, Kalax.0235s0034,
Kalax.0236s0001, Kalax.0237s0006, Kalax.0237s0029, Kalax.0238s0057, Kalax.0241s0038, Kalax.0244s0028, Kalax.0244s0039, Kalax.0245s0029, Kalax.0245s0030, Kalax.0249s0028, Kalax.0249s0049, Kalax.0249s0051, Kalax.0251s0007, Kalax.0253s0016, Kalax.0253s0062, Kalax.0254s0019, Kalax.0267s0017, Kalax.0272s0007, Kalax.0272s0019, Kalax.0273s0047, Kalax.0275s0052, Kalax.0277s0015, Kalax.0278s0034, Kalax.0279s0059, Kalax.0284s0041,
Kalax.0285s0005, Kalax.0292s0006, Kalax.0293s0029, Kalax.0294s0004, Kalax.0296s0001, Kalax.0296s0027, Kalax.0300s0026, Kalax.0302s0007, Kalax.0306s0030, Kalax.0309s0024, Kalax.0309s0031, Kalax.0312s0001, Kalax.0313s0009, Kalax.0318s0015, Kalax.0318s0025, Kalax.0319s0047, Kalax.0329s0001, Kalax.0340s0001, Kalax.0342s0033, Kalax.0343s0023, Kalax.0348s0031, Kalax.0354s0003, Kalax.0357s0006, Kalax.0357s0007, Kalax.0361s0029,
Kalax.0362s0005, Kalax.0368s0009, Kalax.0369s0015, Kalax.0374s0002, Kalax.0377s0054, Kalax.0386s0031, Kalax.0389s0031, Kalax.0396s0038, Kalax.0400s0002, Kalax.0406s0009, Kalax.0408s0020, Kalax.0409s0032, Kalax.0410s0015, Kalax.0411s0033, Kalax.0413s0018, Kalax.0413s0024, Kalax.0414s0039, Kalax.0417s0038, Kalax.0418s0042, Kalax.0424s0020, Kalax.0433s0008, Kalax.0434s0006, Kalax.0435s0035, Kalax.0446s0002, Kalax.0447s0028,
Kalax.0447s0029, Kalax.0450s0005, Kalax.0451s0025, Kalax.0451s0061, Kalax.0454s0019, Kalax.0456s0029, Kalax.0457s0029, Kalax.0458s0022, Kalax.0459s0020, Kalax.0464s0029, Kalax.0466s0012, Kalax.0468s0023, Kalax.0475s0025, Kalax.0484s0024, Kalax.0487s0028, Kalax.0490s0017, Kalax.0493s0029, Kalax.0493s0040, Kalax.0507s0007, Kalax.0519s0013, Kalax.0531s0013, Kalax.0532s0017, Kalax.0533s0014, Kalax.0535s0002, Kalax.0536s0027,
Kalax.0538s0003, Kalax.0556s0018, Kalax.0560s0023, Kalax.0563s0004, Kalax.0563s0018, Kalax.0577s0002, Kalax.0580s0015, Kalax.0582s0011, Kalax.0583s0013, Kalax.0589s0011, Kalax.0590s0009, Kalax.0600s0009, Kalax.0605s0012, Kalax.0605s0018, Kalax.0606s0009, Kalax.0607s0008, Kalax.0623s0009, Kalax.0632s0013, Kalax.0633s0007, Kalax.0634s0011, Kalax.0634s0022, Kalax.0638s0024, Kalax.0639s0005, Kalax.0648s0013, Kalax.0649s0018,
Kalax.0649s0019, Kalax.0657s0001, Kalax.0660s0003, Kalax.0662s0009, Kalax.0684s0002, Kalax.0688s0001, Kalax.0690s0014, Kalax.0690s0019, Kalax.0698s0016, Kalax.0699s0006, Kalax.0717s0005, Kalax.0724s0018, Kalax.0728s0013, Kalax.0733s0002, Kalax.0741s0021, Kalax.0752s0023, Kalax.0753s0010, Kalax.0759s0016, Kalax.0764s0013, Kalax.0768s0013, Kalax.0768s0014, Kalax.0773s0006, Kalax.0776s0011, Kalax.0783s0021, Kalax.0785s0028,
Kalax.0786s0003, Kalax.0791s0017, Kalax.0810s0025, Kalax.0816s0010, Kalax.0828s0001, Kalax.0845s0002, Kalax.0862s0005, Kalax.0866s0008, Kalax.0870s0006, Kalax.0872s0019, Kalax.0879s0004, Kalax.0885s0012, Kalax.0914s0009, Kalax.0916s0007, Kalax.0919s0003, Kalax.0926s0004, Kalax.0930s0002, Kalax.0936s0008, Kalax.0938s0008, Kalax.0938s0009, Kalax.0940s0008, Kalax.0953s0008, Kalax.0983s0008, Kalax.0994s0007, Kalax.0994s0008,
Kalax.1023s0001, Kalax.1024s0006, Kalax.1026s0011, Kalax.1032s0002, Kalax.1032s0003, Kalax.1057s0003, Kalax.1146s0005, Kalax.1155s0005, Kalax.1177s0001, Kalax.1183s0007, Kalax.1219s0007, Kalax.1236s0012, Kalax.1256s0002, Kalax.1265s0007, Kalax.1275s0005, Kalax.1277s0001, Kalax.1290s0006, Kalax.1314s0008, Kalax.1337s0007, Kalax.1350s0004, Kalax.1362s0003, Kalax.1415s0002, Kalax.1464s0004, Kalax.1476s0005, Kalax.1612s0005,
Kalax.1633s0004, Kalax.1676s0001, Kalax.1696s0001, Kalax.2070s0001, Kalax.2189s0001, Kalax.2192s0001, Kalax.2319s0001

Regulon: Kalax.0543s0026 targets
